Protein biosynthesis > translation initiation > Pre-Initiation Complex (PIC) module > eIF3 mRNA-to-PIC binding complex > component eIF3i
Cardamine hirsuta, MapMan bin assignment (PLAZA 5.0)

Identifier: 17.4.1.3.9
Parent bin: Protein biosynthesis > translation initiation > Pre-Initiation Complex (PIC) module > eIF3 mRNA-to-PIC binding complex

Genes assigned to this bin (1):
- CARHR141560
